Phenylalanine, tyrosine and tryptophan biosynthesis - Aliinostoc maniaoense TIOX60
KEGG pathway amat00400
Organism: Aliinostoc maniaoense TIOX60
Genes are placed on KEGG's reference pathway by orthology. The organism may not use every step.
Only part of this genome's gene assignments is listed here.
Class: Metabolism > Amino acid metabolism

Reactions:
- 2-Dehydro-3-deoxy-D-arabino-heptonate 7-phosphate => 3-Dehydroquinate. 2-Dehydro-3-deoxy-D-arabino-heptonate 7-phosphate <=> 3-Dehydroquinate + Orthophosphate (R03083, EC 4.2.3.4). Catalysed by 3-dehydroquinate synthase: aroB (ACPZ3T_16615).
